Pathway: Homologous recombination - Solicola gregarius
KEGG pathway sgrg03440
Organism: Solicola gregarius (Prokaryotes > Bacteria > Actinomycetota > Solicola)
Derived from the reference map by orthology, which does not show that the pathway is active here.
Class: Genetic Information Processing > Replication and repair

## Genes
L0C25_09740: single-stranded DNA-binding protein [K03111]
L0C25_17135: single-stranded DNA-binding protein [K03111]
L0C25_22215: single-stranded DNA-binding protein [K03111]
recF (L0C25_09950): DNA replication/repair protein RecF [K03629]
recO (L0C25_01220): DNA repair protein RecO [K03584]
recR (L0C25_11770): recombination mediator RecR [K06187]
recA (L0C25_18775): recombinase RecA [K03553]
polA (L0C25_22790): DNA polymerase I [K02335; EC 2.7.7.7]
ruvA (L0C25_20065): Holliday junction branch migration protein RuvA [K03550]
ruvB (L0C25_20070): Holliday junction branch migration DNA helicase RuvB [K03551; EC 5.6.2.4]
ruvC (L0C25_20060): crossover junction endodeoxyribonuclease RuvC [K01159; EC 3.1.21.10]
recG (L0C25_01040): ATP-dependent DNA helicase RecG [K03655; EC 5.6.2.4]
L0C25_19400: UvrD-helicase domain-containing protein [K03582; EC 3.1.11.5]
recC (L0C25_19395): exodeoxyribonuclease V subunit gamma [K03583; EC 3.1.11.5]
L0C25_19405: AAA family ATPase [K03581; EC 3.1.11.5]
dnaE (L0C25_22995): DNA polymerase III subunit alpha [K02337; EC 2.7.7.7]
dnaN (L0C25_09940): DNA polymerase III subunit beta [K02338; EC 2.7.7.7]
L0C25_11735: DNA polymerase III subunit gamma and tau [K02343; EC 2.7.7.7]
holA (L0C25_01385): DNA polymerase III subunit delta [K02340; EC 2.7.7.7]
L0C25_12560: DNA polymerase III subunit delta' [K02341; EC 2.7.7.7]
L0C25_23340: DEDD exonuclease domain-containing protein [K02342; EC 2.7.7.7]
L0C25_22440: primosomal protein N' [K04066; EC 5.6.2.4]
